Organism: Perkinsus olseni. Proteins placed by automatic annotation (unreviewed entries).

Other members. Genes: UBA3_2 (FOZ63_003868, A0A7J6Q9K4), UBA3_3 (FOZ63_020699, A0A7J6QAM1), UBA3_6 (FOZ63_029015, A0A7J6QL26), UBA3_5 (FOZ63_028711, A0A7J6R1T7), UBA3_1 (FOZ63_003301, A0A7J6T7I1), NAE1 (FOZ63_018121, A0A7J6U537)

Pathway: protein neddylation (protein modification) in Perkinsus olseni.
